Organism: Actinomycetospora corticicola. Proteins placed by automatic annotation (unreviewed entries).

Other members. Genes: efp (BJ983_001479, A0A7Y9J4S0)

Pathway: polypeptide chain elongation (protein biosynthesis) in Actinomycetospora corticicola.
